IL1A: predicted functional interactions
Reactome functional interaction network. Organism: Homo sapiens.

- IL1A has a predicted functional interaction (classifier score) with IL1B (0.89).